Rhodobacter sphaeroides 2.4.1: enzymatic reactions outside pathways, EC 1.18

Source: GCF_000012905Cyc

Reactions:
- NADP+ [out] + H+ [out] + 2 reduced ferredoxin [iron-sulfur] cluster [out] <=> 2 oxidized ferredoxin [iron-sulfur] cluster [out] + NADPH [out] (EC 1.18.1.2; 1.18.1.2-RXN)
   enzyme: NADPH-ferredoxin reductase, encoded by RSP_1939
- 4 reduced ferredoxin [iron-sulfur] cluster + acetylene + 8 ATP + 8 H2O => 4 oxidized ferredoxin [iron-sulfur] cluster + H2 + ethene + 8 ADP + 8 phosphate + 4 H+ (EC 1.18.6.1; RXN-20190)
   enzyme: Mo-nitrogenase, encoded by nifH (RSP_0541) + nifD (RSP_0540) + nifK (RSP_0539)
   enzyme: Chlorophyllide reductase, BchX subunit, encoded by bchX (RSP_0262)
- 2 oxidized [2Fe-2S] ferredoxin + NADH => 2 reduced [2Fe-2S] ferredoxin + NAD+ + H+ (EC 1.18.1.3; FERREDOXIN--NAD+-REDUCTASE-RXN)
   enzyme: FAD-dependent pyridine nucleotide-disulfide oxidoreductase, encoded by RSP_0900
- a reduced 2[4Fe-4s] ferredoxin + NAD+ + H+ <=> an oxidized 2[4Fe-4s] ferredoxin + NADH (EC 1.18.1.3; RXN-12365)
   enzyme: FAD-dependent pyridine nucleotide-disulfide oxidoreductase, encoded by RSP_0900
